Organism: Picea sitchensis. Proteins placed by automatic annotation (unreviewed entries).

Sub-pathway: sulfite from sulfate
Step 2 of 3: adenylyl-sulfate kinase (EC 2.7.1.25). Genes: B8LKL6, B8LQH4
  adenosine 5'-phosphosulfate + ATP = 3'-phosphoadenylyl sulfate + ADP + H(+) [RHEA:24152]

Pathway: hydrogen sulfide biosynthesis (sulfur metabolism) in Picea sitchensis.
